Phosphatidylethanolamine biosynthesis in Bordetella pertussis 18323

Class: Phospholipid metabolism. Proteins placed by automatic annotation (unreviewed entries).

Sub-pathway: phosphatidylethanolamine from CDP-diacylglycerol
Step 2 of 2: phosphatidylserine decarboxylase (EC 4.1.1.65). Genes: psd (BN118_1764, A0A0T7CNI6)
  a 1,2-diacyl-sn-glycero-3-phospho-L-serine + H(+) = a 1,2-diacyl-sn-glycero-3-phosphoethanolamine + CO2 [RHEA:20828]
